Organism: Epibacterium ulvae. Proteins placed by automatic annotation (unreviewed entries).

Sub-pathway: isopentenyl diphosphate from 1-deoxy-D-xylulose 5-phosphate
Step 1 of 6: 1-deoxy-D-xylulose-5-phosphate reductoisomerase (EC 1.1.1.267). Genes: dxr (SAMN04488118_103279, A0A1G5QAK5)
  2-C-methyl-D-erythritol 4-phosphate + NADP(+) = 1-deoxy-D-xylulose 5-phosphate + NADPH + H(+) [RHEA:13717]
Step 3 of 6: 4-(cytidine 5'-diphospho)-2-C-methyl-D-erythritol kinase (EC 2.7.1.148). Genes: ispE (SAMN04488118_101199, A0A1G5PKF2)
  4-CDP-2-C-methyl-D-erythritol + ATP = 4-CDP-2-C-methyl-D-erythritol 2-phosphate + ADP + H(+) [RHEA:18437]
Step 4 of 6: 2-C-methyl-D-erythritol 2,4-cyclodiphosphate synthase (EC 4.6.1.12); 2-C-methyl-D-erythritol 4-phosphate cytidylyltransferase (EC 2.7.7.60). Genes: ispDF (SAMN04488118_103233, A0A1G5QA70)
  4-CDP-2-C-methyl-D-erythritol 2-phosphate = 2-C-methyl-D-erythritol 2,4-cyclic diphosphate + CMP [RHEA:23864]
  2-C-methyl-D-erythritol 4-phosphate + CTP + H(+) = 4-CDP-2-C-methyl-D-erythritol + diphosphate [RHEA:13429]
Step 5 of 6: (E)-4-hydroxy-3-methylbut-2-enyl-diphosphate synthase (flavodoxin) (EC 1.17.7.3). Genes: ispG (SAMN04488118_1185, A0A1G5RIF5)
  (2E)-4-hydroxy-3-methylbut-2-enyl diphosphate + oxidized [flavodoxin] + H2O + 2 H(+) = 2-C-methyl-D-erythritol 2,4-cyclic diphosphate + reduced [flavodoxin] [RHEA:43604]
Step 6 of 6: 4-hydroxy-3-methylbut-2-enyl diphosphate reductase (EC 1.17.7.4). Genes: ispH (SAMN04488118_110113, A0A1G5R924)
  isopentenyl diphosphate + 2 oxidized [2Fe-2S]-[ferredoxin] + H2O = (2E)-4-hydroxy-3-methylbut-2-enyl diphosphate + 2 reduced [2Fe-2S]-[ferredoxin] + 2 H(+) [RHEA:24488]
  dimethylallyl diphosphate + 2 oxidized [2Fe-2S]-[ferredoxin] + H2O = (2E)-4-hydroxy-3-methylbut-2-enyl diphosphate + 2 reduced [2Fe-2S]-[ferredoxin] + 2 H(+) [RHEA:24825]

Pathway: isopentenyl diphosphate biosynthesis via DXP pathway (isoprenoid biosynthesis) in Epibacterium ulvae.
